Protein modification > lipidation > glycophosphatidylinositol (GPI) anchor addition > GPI transamidase complex > component PIG-T
Beta vulgaris subsp. vulgaris, MapMan bin assignment (MapMan store resource 534)

Identifier: 18.3.4.2.3
Parent bin: Protein modification > lipidation > glycophosphatidylinositol (GPI) anchor addition > GPI transamidase complex

Genes assigned to this bin (1):
- bv7_167820_zgpn
